Organism: Desulfosporosinus hippei DSM 8344. Proteins placed by automatic annotation (unreviewed entries).

Sub-pathway: iminoaspartate from L-aspartate (oxidase route)
Step 1 of 1: L-aspartate oxidase (EC 1.4.3.16). Genes: SAMN05443529_1067 (A0A1G7WTI5)
  L-aspartate + O2 = iminosuccinate + H2O2 [RHEA:25876]

Sub-pathway: nicotinate D-ribonucleotide from nicotinate
Step 1 of 1: nicotinate phosphoribosyltransferase (EC 6.3.4.21). Genes: SAMN05443529_115114 (A0A1G8DQW3)
  5-phospho-alpha-D-ribose 1-diphosphate + nicotinate + ATP + H2O = nicotinate beta-D-ribonucleotide + ADP + phosphate + diphosphate [RHEA:36163]

Sub-pathway: quinolinate from iminoaspartate
Step 1 of 1: quinolinate synthase (EC 2.5.1.72). Genes: nadA (SAMN05443529_1068, A0A1G7WTL7)
  iminosuccinate + dihydroxyacetone phosphate = quinolinate + phosphate + 2 H2O + H(+) [RHEA:25888]

Sub-pathway: nicotinate D-ribonucleotide from quinolinate
Step 1 of 1: nicotinate-nucleotide diphosphorylase (carboxylating) (EC 2.4.2.19). Genes: SAMN05443529_1066 (A0A1G7WTB2)
  nicotinate beta-D-ribonucleotide + CO2 + diphosphate = quinolinate + 5-phospho-alpha-D-ribose 1-diphosphate + 2 H(+) [RHEA:12733]

Sub-pathway: deamido-NAD(+) from nicotinate D-ribonucleotide
Step 1 of 1: nicotinate-nucleotide adenylyltransferase (EC 2.7.7.18). Genes: nadD (SAMN05443529_101371, A0A1G7SEE9), nadD (SAMN05443529_11653, A0A1G8E4X3)
  nicotinate beta-D-ribonucleotide + ATP + H(+) = deamido-NAD(+) + diphosphate [RHEA:22860]

Sub-pathway: NAD(+) from deamido-NAD(+) (ammonia route)
Step 1 of 1: NAD(+) synthase (EC 6.3.1.5). Genes: nadE (SAMN05443529_115115, A0A1G8DQZ8), nadE (SAMN05443529_11654, A0A1G8E4V4)
  deamido-NAD(+) + NH4(+) + ATP = AMP + diphosphate + NAD(+) + H(+) [RHEA:21188]

Pathway: NAD(+) biosynthesis (cofactor biosynthesis) in Desulfosporosinus hippei DSM 8344.
